MapMan bin: Protein modification > phosphorylation > TKL protein kinase superfamily > G-Lectin protein kinase families > protein kinase (SD-1)
Species: Brassica napus
Database: MapMan bin assignment (PLAZA 5.0)
Identifier: 18.4.1.24.1
Parent bin: Protein modification > phosphorylation > TKL protein kinase superfamily > G-Lectin protein kinase families

Genes assigned to this bin (65):
C09p20640, A06p07980, C04p27270, A10p11230, A01p30230, A01p30190, C08p14410, C08p14290, C08p38590, C04p41110, C09p20680, A07p33560, C05p09580, C03p28220, C08p14310, A06p14120, C04p27470, A09p55600, A01p18480, C06p39970, C05p09570, A02p44310, A01p30360, C01p15290, A08p33510,
A01p12710, A09p64450, A08p33550, C01p38560, C06p39200, C08p48210, A09p16790, A04p19740, C04p55480, A03p67070, C05p09560, C01p38340, C01p38370, C01p23450, A04p07450, A01p18490, A04p29880, A09p64440, C01p23460, C08p48220, A06p07950, C09p20590, C09p20610, A01p12700, C01p38350,
C04p67990, A08p33530, C07p07160, A02p36840, A03p23670, C07p55370, A03p19760, A09p64460, A03p66820, A09p63300, C04p27310, A07p32980, A01p30180, A06p07960, A09p16780
